7,8-dihydroneopterin triphosphate biosynthesis in Chitinasiproducens palmae

Class: Cofactor biosynthesis. Proteins placed by automatic annotation (unreviewed entries).

Sub-pathway: 7,8-dihydroneopterin triphosphate from GTP
Step 1 of 1: GTP cyclohydrolase I (EC 3.5.4.16). Genes: folE2 (SAMN05216551_101340, A0A1H2PKH3), folE2 (SAMN05216551_110124, A0A1H2PSW3)
  GTP + H2O = 7,8-dihydroneopterin 3'-triphosphate + formate + H(+) [RHEA:17473]
